Organism: Antarcticibacterium flavum. Proteins placed by automatic annotation (unreviewed entries).

Member: D-alanine--D-alanine ligase (EC 6.3.2.4). Genes: ddl (FHG64_13930, A0A5B7X4Q1)
  2 D-alanine + ATP = D-alanyl-D-alanine + ADP + phosphate + H(+) [RHEA:11224]
Member: UDP-N-acetylmuramate dehydrogenase (EC 1.3.1.98). Genes: murB (FHG64_13845, A0A5B7X5B6)
  UDP-N-acetyl-alpha-D-muramate + NADP(+) = UDP-N-acetyl-3-O-(1-carboxyvinyl)-alpha-D-glucosamine + NADPH + H(+) [RHEA:12248]
Member: glutamate racemase (EC 5.1.1.3). Genes: murI (FHG64_12425, A0A5B7X696)
  L-glutamate = D-glutamate [RHEA:12813]
Member: UDP-N-acetylmuramoyl-L-alanine--D-glutamate ligase (EC 6.3.2.9). Genes: murD (FHG64_06670, A0A5B7X0K8)
  UDP-N-acetyl-alpha-D-muramoyl-L-alanine + D-glutamate + ATP = UDP-N-acetyl-alpha-D-muramoyl-L-alanyl-D-glutamate + ADP + phosphate + H(+) [RHEA:16429]
Member: UDP-N-acetylglucosamine 1-carboxyvinyltransferase (EC 2.5.1.7). Genes: murA (FHG64_18795, A0A5B7X819)
  phosphoenolpyruvate + UDP-N-acetyl-alpha-D-glucosamine = UDP-N-acetyl-3-O-(1-carboxyvinyl)-alpha-D-glucosamine + phosphate [RHEA:18681]
Member: UDP-N-acetylmuramate--L-alanine ligase (EC 6.3.2.8). Genes: murC (FHG64_06655, A0A5B7X360)
  UDP-N-acetyl-alpha-D-muramate + L-alanine + ATP = UDP-N-acetyl-alpha-D-muramoyl-L-alanine + ADP + phosphate + H(+) [RHEA:23372]
Member: UDP-N-acetylmuramoyl-L-alanyl-D-glutamate--2,6-diaminopimelate ligase (EC 6.3.2.13). Genes: murE (FHG64_06685, A0A5B7X172)
  UDP-N-acetyl-alpha-D-muramoyl-L-alanyl-D-glutamate + meso-2,6-diaminopimelate + ATP = UDP-N-acetyl-alpha-D-muramoyl-L-alanyl-gamma-D-glutamyl-meso-2,6-diaminopimelate + ADP + phosphate + H(+) [RHEA:23676]
Member: peptidoglycan glycosyltransferase (EC 2.4.99.28). Genes: mtgA (FHG64_09865, A0A5B7X2Y2)
  [GlcNAc-(1->4)-Mur2Ac(oyl-L-Ala-gamma-D-Glu-L-Lys-D-Ala-D-Ala)](n)-di-trans,octa-cis-undecaprenyl diphosphate + beta-D-GlcNAc-(1->4)-Mur2Ac(oyl-L-Ala-gamma-D-Glu-L-Lys-D-Ala-D-Ala)-di-trans,octa-cis-undecaprenyl diphosphate = [GlcNAc-(1->4)-Mur2Ac(oyl-L-Ala-gamma-D-Glu-L-Lys-D-Ala-D-Ala)](n+1)-di-trans,octa-cis-undecaprenyl diphosphate + di-trans,octa-cis-undecaprenyl diphosphate + H(+) [RHEA:23708]
Member: UDP-N-acetylmuramoyl-tripeptide--D-alanyl-D-alanine ligase (EC 6.3.2.10). Genes: murF (FHG64_07355, A0A5B7X0W7)
  D-alanyl-D-alanine + UDP-N-acetyl-alpha-D-muramoyl-L-alanyl-gamma-D-glutamyl-meso-2,6-diaminopimelate + ATP = UDP-N-acetyl-alpha-D-muramoyl-L-alanyl-gamma-D-glutamyl-meso-2,6-diaminopimeloyl-D-alanyl-D-alanine + ADP + phosphate + H(+) [RHEA:28374]
Member: phospho-N-acetylmuramoyl-pentapeptide-transferase (EC 2.7.8.13). Genes: mraY (FHG64_06680, A0A5B7X0S1)
  UDP-N-acetyl-alpha-D-muramoyl-L-alanyl-gamma-D-glutamyl-meso-2,6-diaminopimeloyl-D-alanyl-D-alanine + di-trans,octa-cis-undecaprenyl phosphate = di-trans,octa-cis-undecaprenyl diphospho-N-acetyl-alpha-D-muramoyl-L-alanyl-D-glutamyl-meso-2,6-diaminopimeloyl-D-alanyl-D-alanine + UMP [RHEA:28386]
Member: undecaprenyldiphospho-muramoylpentapeptide beta-N-acetylglucosaminyltransferase (EC 2.4.1.227). Genes: murG (FHG64_06660, A0A5B7X336)
  di-trans,octa-cis-undecaprenyl diphospho-N-acetyl-alpha-D-muramoyl-L-alanyl-D-glutamyl-meso-2,6-diaminopimeloyl-D-alanyl-D-alanine + UDP-N-acetyl-alpha-D-glucosamine = di-trans,octa-cis-undecaprenyl diphospho-[N-acetyl-alpha-D-glucosaminyl-(1->4)]-N-acetyl-alpha-D-muramoyl-L-alanyl-D-glutamyl-meso-2,6-diaminopimeloyl-D-alanyl-D-alanine + UDP + H(+) [RHEA:31227]
Other members. Genes: FHG64_13665 (A0A5B7X4U3), FHG64_16650 (A0A5B7X8C7)

Pathway: peptidoglycan biosynthesis (cell wall biogenesis) in Antarcticibacterium flavum.
